L-valine biosynthesis in Pyrus ussuriensis x Pyrus communis

Class: Amino-acid biosynthesis. Proteins placed by automatic annotation (unreviewed entries).

Sub-pathway: L-valine from pyruvate
Step 1 of 4: acetolactate synthase (EC 2.2.1.6). Genes: D8674_004633 (A0A5N5FKF4), D8674_028433 (A0A5N5HW78)
  2 pyruvate + H(+) = (2S)-2-acetolactate + CO2 [RHEA:25249]
Step 2 of 4: ketol-acid reductoisomerase (NADP(+)) (EC 1.1.1.86); ketol-acid reductoisomerase [NAD(P)(+)] (EC 1.1.1.383). Genes: D8674_019650 (A0A5N5G8N0), D8674_019656 (A0A5N5GLJ3), D8674_034900 (A0A5N5GPB7)
  (2R)-2,3-dihydroxy-3-methylbutanoate + NADP(+) = (2S)-2-acetolactate + NADPH + H(+) [RHEA:22068]
  (2R,3R)-2,3-dihydroxy-3-methylpentanoate + NADP(+) = (S)-2-ethyl-2-hydroxy-3-oxobutanoate + NADPH + H(+) [RHEA:13493]
Step 3 of 4: dihydroxy-acid dehydratase (EC 4.2.1.9). Genes: D8674_025377 (A0A5N5H5G1)
  (2R,3R)-2,3-dihydroxy-3-methylpentanoate = (S)-3-methyl-2-oxopentanoate + H2O [RHEA:27694]
  (2R)-2,3-dihydroxy-3-methylbutanoate = 3-methyl-2-oxobutanoate + H2O [RHEA:24809]

Not placed at a step:
Other members. Genes: D8674_002345 (A0A5N5FJD1), D8674_014775 (A0A5N5GTG6)
